Organism: Mus musculus (translated from human by orthology)

Regulation collected from pathway and interaction resources:
- Binding partners, no direction known: Scoc [HuRI, Lit-BM-17; PMID 20195357]

Target: Iqcj-Schip1
Identifier: A0A088MLT8
Protein name: IQCJ-SCHIP1 readthrough transcript protein